Gut microbiome atlas model msp_1996, a genome-scale metabolic model of unclassified Candidatus Gastranaerophilales (metagenomic species pangenome msp_1996): subsystems with one or two reactions
The model file names no subsystems; reactions are grouped by the subsystem or pathway that their identifiers have in BiGG, VMH, KEGG or MetaCyc, so a group may be only a fragment of its pathway.

(aminomethyl)phosphonate degradation
- H2O + PPi -> 2 Phosphate + 2 H+ in the cytosol. Pyrophosphate phosphohydrolase (EC 3.6.1.1), no gene assigned.

pyruvate fermentation to acetate and lactate I
- NAD + CoA + Pyruvate -> NADH + CO2 + Acetyl-CoA in the cytosol. pyruvate:NAD+ 2-oxidoreductase (CoA-acetylating) (EC 1.2.4.1, 1.8.1.4, 2.3.1.12, 1.2.1.51), no gene assigned.

superoxide radicals degradation
- 2 O2- -> O2 + H2O2 in the cytosol. Superoxide:superoxide oxidoreductase (EC 1.15.1.1), no gene assigned.

D-Alanine metabolism
- L-Alanine <-> D-Alanine in the cytosol. L-Alanine racemase (EC 5.1.1.1), no gene assigned.
- ATP + 2 D-Alanine -> ADP + Phosphate + H+ + Ala-Ala in the cytosol. D-AlanineD-Alanine ligase (ADP-forming) (EC 6.3.2.4), no gene assigned.

superpathway of chorismate metabolism
- H2O + GTP -> Formate + H+ + 7,8-Dihydroneopterin 3'-triphosphate in the cytosol. GTP 7,8-8,9-dihydrolase (EC 3.5.4.16), no gene assigned.

Sulfur metabolism
- H2O + 3-phosphoadenylylsulfate -> Phosphate + H+ + APS in the cytosol. 3'-Phospho-5'-adenylyl sulfate 3'(2')-phosphohydrolase (EC 3.1.3.7), no gene assigned.
- H2O + O2 + Sulfite -> H2O2 + Sulfate + H+ in the cytosol. Sulfite:oxygen oxidoreductase (EC 1.8.3.1), no gene assigned.

Carbon fixation in photosynthetic organisms
- D-fructose-6-phosphate + Glyceraldehyde3-phosphate <-> D-Xylulose5-phosphate + D-Erythrose4-phosphate in the cytosol. D-Fructose 6-phosphate:D-glyceraldehyde-3-phosphate glycolaldehyde (EC 2.2.1.1), no gene assigned.
- Sedoheptulose 1,7-bisphosphate <-> Glycerone-phosphate + D-Erythrose4-phosphate in the cytosol. Sedoheptulose 1,7-bisphosphate D-glyceraldehyde-3-phosphate-lyase (EC 4.1.2.13), no gene assigned.

Methane metabolism
- D-fructose-1,6-bisphosphate <-> Glycerone-phosphate + Glyceraldehyde3-phosphate in the cytosol. D-Fructose-1,6-bisphosphate D-glyceraldehyde-3-phosphate-lyase (EC 4.1.2.13), no gene assigned.

Synthesis and degradation of ketone bodies
- NAD + (R)-3-Hydroxybutanoate <-> NADH + H+ + Acetoacetate in the cytosol. (R)-3-Hydroxybutanoate:NAD+ oxidoreductase (EC 1.1.1.30), no gene assigned.
- H2O + Acetyl-CoA + Acetoacetyl-CoA -> CoA + H+ + HMG-CoA in the cytosol. (S)-3-Hydroxy-3-methylglutaryl-CoA acetoacetyl-CoA-lyase (EC 2.3.3.10, 4.1.3.5), no gene assigned.

Sphingolipid metabolism
- H2O + Glucocerebroside -> D-Glucose + Ceramide in the cytosol. D-Glucosyl-N-acylsphingosine glucohydrolase (EC 3.2.1.45), no gene assigned.

superpathway of (Kdo)2-lipid A biosynthesis
- D-Arabinose5-phosphate <-> D-Ribulose5-phosphate in the cytosol. D-Arabinose-5-phosphate ketol-isomerase (EC 5.3.1.13), no gene assigned.

Histidine metabolism
- L-Glutamate + 5-Formiminotetrahydrofolate <-> Tetrahydrofolate + N-Formimino-L-glutamate in the cytosol. 5-Formiminotetrahydrofolate:L-glutamate N-formiminotransferase (EC 2.1.2.5), no gene assigned.
- H2O + NAD + Imidazole acetaldehyde -> NADH + 2 H+ + 4-Imidazoleacetate in the cytosol. Imidazole acetaldehyde:NAD+ oxidoreductase (EC 1.2.1.3), no gene assigned.

L-lysine biosynthesis I
- Pyruvate + L-Aspartate4-semialdehyde -> 2 H2O + H+ + Dihydrodipicolinate in the cytosol. L-Aspartate-4-semialdehyde hydro-lyase (adding pyruvate and (EC 4.2.1.52), no gene assigned.

Taurine and hypotaurine metabolism
- H2O + NAD + 3-Sulfinoalanine -> NADH + H+ + L-Cysteate in the cytosol. rxn01758, no gene assigned.

Ascorbate and aldarate metabolism
- 2 H2O + NAD + Glucurone -> NADH + 3 H+ + D-Glucarate in the cytosol. D-Glucuronolactone:NAD+ oxidoreductase (EC 1.2.1.3), no gene assigned.

Benzoate degradation
- H+ + 4-Carboxymuconolactone <-> CO2 + 3-oxoadipate-enol-lactone in the cytosol. 4-Carboxymuconolactone carboxy-lyase (EC 4.1.1.44), no gene assigned.

superpathway of seleno-compound metabolism
- O-Acetyl-L-serine + Selenide <-> Acetate + H+ + Selenocysteine in the cytosol. O3-Acetyl-L-serine acetate-lyase (adding hydrogen sulfide) (EC 2.5.1.47), no gene assigned.

D-Arginine and D-ornithine metabolism
- H2O + NADP + 2,4-Diaminopentanoate <-> NADPH + NH3 + H+ + 2-Amino-4-oxopentanoate in the cytosol. D-threo-2,4-diaminopentanoate:NADP+ oxidoreductase(phosphorylating) (EC 1.2.1.12, 1.4.1.12), no gene assigned.

Tyrosine metabolism
- NADH + H+ + 3,4-Dihydroxymandelaldehyde -> NAD + 3,4-Dihydroxyphenylethyleneglycol in the cytosol. 3,4-Dihydroxyphenylethyleneglycol:NAD+ oxidoreductase (EC 1.1.1.1), no gene assigned.

poly(ribitol phosphate) wall teichoic acid biosynthesis I (B. subtilis)
- UDP-N-acetyl-D-mannosamine + Undecaprenyl diphospho N-acetyl-glucosamine <-> UDP + N-Acetyl-beta-D-mannosaminyl-1,4-N-acetyl-D- glucosaminyldiphosphoundecaprenol in the cytosol. UDP-N-acetyl-D-mannosamine:N-acetyl-beta-D- (EC 2.4.1.187), no gene assigned.

Aminobenzoate degradation
- 2 H2O + Cyanobenzene <-> NH3 + Benzoate in the cytosol. Nitrile aminohydrolase (EC 3.5.5.1), no gene assigned.

Limonene and pinene degradation
- H2O + NAD + Perillaldehyde -> NADH + 2 H+ + Perillic acid in the cytosol. Aldehyde:NAD+ oxidoreductase (EC 1.2.1.3), no gene assigned.

Phenylpropanoid biosynthesis
- S-Adenosyl-L-methionine + 5-Hydroxyferuloyl-CoA <-> S-Adenosyl-homocysteine + H+ + Sinapoyl-CoA in the cytosol. S-adenosyl-L-methionine:caffeoyl-CoA 3-O-methyltransferase (EC 2.1.1.104), no gene assigned.

Biosynthesis of ansamycins
- ribose-5-phosphate + Aminofructose 6-phosphate -> Sedoheptulose7-phosphate + Iminoerythrose 4-phosphate in the cytosol. sedoheptulose-7-phosphate:D-glyceraldehyde-3-phosphate (EC 2.2.1.1), no gene assigned.

Naphthalene degradation
- NADH + H+ + 1-Naphthaldehyde -> NAD + 1-Naphthalenemethanol in the cytosol. alcohol:NAD+ oxidoreductase (EC 1.1.1.1), no gene assigned.
- NADH + H+ + 2-Naphthaldehyde -> NAD + (2-Naphthyl)methanol in the cytosol. alcohol:NAD+ oxidoreductase (EC 1.1.1.1), no gene assigned.

long-chain fatty acid activation
- ATP + CoA + H+ + Myristic acid -> PPi + AMP + Myristoyl-CoA in the cytosol. fatty-acid--CoA ligase (tetradecanoate) (EC 6.2.1.3), no gene assigned.

Fatty Acid Degradation
- NADH + H+ + RCHO -> NAD + 1-Alcohol in the cytosol. primary_alcohol:NAD+ oxidoreductase (EC 1.1.1.1, 1.1.1.71), no gene assigned.
- NAD + Reduced rubredoxin <-> NADH + H+ + Oxidized rubredoxin in the cytosol. Rubredoxin:NAD+ oxidoreductase (EC 1.18.1.1, 1.18.1.4), no gene assigned.

N-Glycan biosynthesis
- GDP-mannose + Dolichyl phosphate <-> GDP + Dolichyl phosphate D-mannose in the cytosol. GDPmannose:dolichyl-phosphate O-beta-D-mannosyltransferase (EC 2.4.1.83), no gene assigned.

Ether lipid metabolism
- Acyl-CoA + 1-Alkyl-sn-glycero-3-phosphate -> CoA + 2-Acyl-1-alkyl-sn-glycero-3-phosphate in the cytosol. Acetyl-CoA:1-alkyl-sn-glycero-3-phosphate 2-O-acetyltransferase (EC 2.3.1.51), no gene assigned.
- H2O + H+ + Plasmenylethanolamine -> Aminoethanol + 2-Acyl-1-(1-alkenyl)-sn-glycero-3-phosphate in the cytosol. rxn07262 (EC 3.1.4.4), no gene assigned.

Glycosphingolipid biosynthesis - ganglio series
- H2O + GM2 -> N-Acetyl-D-chondrosamine + GM3 in the cytosol. N-Acetyl-D-galactosaminyl-(N-acetylneuraminyl)-D-galactosyl-D- (EC 3.2.1.52), no gene assigned.

Penicillin and cephalosporin biosynthesis
- H2O + Penam -> H+ + Penicilloic acid in the cytosol. Penicillin hydrolase (EC 3.5.2.6), no gene assigned.

UREA CYCLE
- 2 ATP + NH3 + H2CO3 -> 2 ADP + Phosphate + H+ + Carbamoylphosphate in the cytosol. rxn07456 (EC 6.3.5.5), no gene assigned.

Biosynthesis of unsaturated fatty acids
- NADPH + H+ + 3-Oxostearoyl-CoA -> NADP + 3-Hydroxystearoyl-CoA in the cytosol. rxn07573 (EC 1.1.1.-), no gene assigned.

Styrene degradation
- NH3 + PACT -> 2 H2O + H+ + Benzyl cyanide in the cytosol. phenylacetonitrile aminohydrolase (EC 3.5.5.1), no gene assigned.

enterobacterial common antigen biosynthesis
- UDP-N-acetylglucosamine + Undecaprenylphosphate <-> UMP + Undecaprenyl diphospho N-acetyl-glucosamine in the cytosol. UDP-N-acetylglucosamine:undecaprenylphosphate N-acetylglucosamine -1-phosphate transferase (EC 2.7.8.33), no gene assigned.

superpathway of cytosolic glycolysis (plants), pyruvate dehydrogenase and TCA cycle
- NAD + CoA + 2-Oxoglutarate -> NADH + CO2 + Succinyl-CoA in the cytosol. 2-Oxogluterate dehydrogenase (EC 1.2.4.2, 1.8.1.4, 2.3.1.61), no gene assigned.

superpathway of fatty acid biosynthesis II (plant)
- NADH + H+ + (2E)-Hexadecenoyl-[acp] -> NAD + Palmitoyl-ACP in the cytosol. enoyl-[acyl-carrier-protein] reductase (NADH) (n-C16:0) (EC 1.3.1.9), no gene assigned.

palmitate biosynthesis I (animals and fungi)
- NADPH + H+ + (2E)-Hexadecenoyl-[acp] -> NADP + Palmitoyl-ACP in the cytosol. enoyl-[acyl-carrier-protein] reductase (NADPH) (n-C16:0) (EC 1.3.1.10), no gene assigned.

superpathway of branched chain amino acid biosynthesis
- NADPH + H+ + 2-Aceto-2-hydroxybutanoate -> NADP + 2,3-Dihydroxy-3-methylvalerate in the cytosol. ketol-acid reductoisomerase (2-Acetolactate) (EC 1.1.1.86), no gene assigned.

superpathway of phospholipid biosynthesis I (bacteria)
- Glycerol-3-phosphate + strcoa -> CoA + 1-octadecanoyl-sn-glycerol 3-phosphate in the cytosol. stearoyl-glycerol-3-phosphate O-acyltransferase (EC 2.3.1.15), no gene assigned.

Selenocompound metabolism
- 3 NADPH + 3 H+ + Selenite -> 3 H2O + 3 NADP + Selenide in the cytosol. Hydrogen selenide:NADP+ oxidoreductase (EC 1.8.1.-), no gene assigned.

Galactose metabolism
- H+ + N-Acetyl-D-chondrosamine + Protein N-pros-phosphohistidine -> N-Acetyl-D-galactosamine 6-phosphate + Protein histidine in the cytosol. Protein-N(pai)-phosphohistidine:N-Acetyl-D-galactosamine (EC 2.7.1.69), no gene assigned.

Retinol metabolism
- NADPH + H+ + Retinal -> NADP + Retinol in the cytosol. retinol: NADP+ oxidoreductase (EC 1.1.1.-, 1.1.1.300), no gene assigned.

ATP biosynthesis
- ADP [cytosol] + Phosphate [cytosol] + 4 H+ [extracellularC] -> H2O [cytosol] + ATP [cytosol] + 3 H+ [cytosol]. ATP synthase (four protons for one ATP) (periplasm) (EC 3.6.3.14, 7.1.2.2), no gene assigned.

L-leucine degradation I
- ADP + Phosphate + Isovaleryl-CoA -> ATP + CoA + Isovaleric acid in the cytosol. 4-Methyl-2-oxopentanoate:NAD+ oxidoreductase (EC 1.2.1.25), no gene assigned.